Ubiquinone biosynthesis in Photobacterium lipolyticum

Class: Cofactor biosynthesis. Proteins placed by automatic annotation (unreviewed entries).

Member: chorismate lyase (EC 4.1.3.40). Genes: ubiC (C9I89_11705, A0A2T3MYG7)
  chorismate = 4-hydroxybenzoate + pyruvate [RHEA:16505]
Member: 4-hydroxybenzoate polyprenyltransferase (EC 2.5.1.39). Genes: ubiA (C9I89_11700, A0A2T3MYC4)
  all-trans-octaprenyl diphosphate + 4-hydroxybenzoate = 4-hydroxy-3-(all-trans-octaprenyl)benzoate + diphosphate [RHEA:27782]
Member: 2-methoxy-6-polyprenyl-1,4-benzoquinol methylase (EC 2.1.1.201); demethylmenaquinone methyltransferase (EC 2.1.1.163). Genes: ubiE (C9I89_18240, A0A2T3MTZ6)
  a 2-methoxy-6-(all-trans-polyprenyl)benzene-1,4-diol + S-adenosyl-L-methionine = a 5-methoxy-2-methyl-3-(all-trans-polyprenyl)benzene-1,4-diol + S-adenosyl-L-homocysteine + H(+) [RHEA:28286]
  a 2-demethylmenaquinol + S-adenosyl-L-methionine = a menaquinol + S-adenosyl-L-homocysteine + H(+) [RHEA:42640]
Member: 4-hydroxy-3-polyprenylbenzoate decarboxylase (EC 4.1.1.98). Genes: ubiD (C9I89_11905, A0A2T3MYF2)
  a 4-hydroxy-3-(all-trans-polyprenyl)benzoate + H(+) = a 2-(all-trans-polyprenyl)phenol + CO2 [RHEA:41680]
Member: 3-demethylubiquinol 3-O-methyltransferase (EC 2.1.1.64); 2-polyprenyl-6-hydroxyphenol methylase (EC 2.1.1.222). Genes: ubiG (C9I89_01100, A0A2T3N4F4)
  a 3-demethylubiquinol + S-adenosyl-L-methionine = a ubiquinol + S-adenosyl-L-homocysteine + H(+) [RHEA:44380]
  a 3-(all-trans-polyprenyl)benzene-1,2-diol + S-adenosyl-L-methionine = a 2-methoxy-6-(all-trans-polyprenyl)phenol + S-adenosyl-L-homocysteine + H(+) [RHEA:31411]
Other members. Genes: ubiJ (C9I89_18235, A0A2T3MU30), ubiB (C9I89_18230, A0A2T3MUA3), ubiF (C9I89_15200, A0A2T3MVL6), ubiU (C9I89_14285, A0A2T3MW08), ubiV (C9I89_14290, A0A2T3MW70), ubiT (C9I89_14275, A0A2T3MW83), C9I89_12980 (A0A2T3MXK4), C9I89_12985 (A0A2T3MXQ6), ubiK (C9I89_12030, A0A2T3MYF1)
